# One carbon pool by folate - Brugia malayi (filaria)
KEGG pathway bmy00670
Organism: Brugia malayi (filaria) (Eukaryotes > Animals > other Ecdysozoa > Nematodes)
Genes are placed on KEGG's reference pathway by orthology. The organism may not use every step.
Only part of this genome's gene assignments is listed here.
Class: Metabolism > Metabolism of cofactors and vitamins

[Cysteine biosynthesis, homocysteine + serine => cysteine (module M00338, complete in this genome)]
(1) L-Serine + L-Homocysteine => L-Cystathionine. L-Serine + L-Homocysteine <=> L-Cystathionine + H2O (R01290, EC 4.2.1.22). Catalysed by cystathionine beta-synthase: Bm4331 (BM_BM4331).
(2) L-Cystathionine => L-Cysteine. L-Cystathionine + H2O <=> L-Cysteine + Ammonia + 2-Oxobutanoate (R01001, EC 4.4.1.1). Catalysed by cystathionine gamma-lyase: Bm7629 (BM_BM7629).

[Methionine degradation (module M00035, partly present)]
(1) L-Methionine => S-Adenosyl-L-methionine. Orthophosphate + Diphosphate + S-Adenosyl-L-methionine <=> ATP + L-Methionine + H2O (R00177, EC 2.5.1.6). Catalysed by S-adenosylmethionine synthetase: Bm13857 (BM_BM13857).
(2) S-Adenosyl-L-methionine => S-Adenosyl-L-homocysteine. Reaction R04858.
(3) S-Adenosyl-L-homocysteine => L-Homocysteine. S-Adenosyl-L-homocysteine + H2O <=> Adenosine + L-Homocysteine (R00192, EC 3.13.2.1). Catalysed by adenosylhomocysteinase: Bma-ahcy-1 (BM_BM12503).
(4) L-Serine + L-Homocysteine => L-Cystathionine. Reaction R01290 (Bm4331), as in step 1 of module M00338.

[Further reactions]
  Tetrahydrofolate <=> 5,10-Methylenetetrahydrofolate. 5,10-Methylenetetrahydrofolate + Glycine + H2O <=> Tetrahydrofolate + L-Serine (R00945, EC 2.1.2.1). Catalysed by glycine hydroxymethyltransferase: Bma-mel-32 (BM_BM13947).
  N,N-Dimethylglycine => Sarcosine. N,N-Dimethylglycine + Tetrahydrofolate + Electron-transferring flavoprotein <=> Sarcosine + 5,10-Methylenetetrahydrofolate + Reduced electron-transferring flavoprotein (R01565, EC 1.5.8.4). Catalysed by dimethylglycine dehydrogenase: Bm6398 (BM_BM6398).
  Choline => Betaine aldehyde. Choline + Acceptor <=> Betaine aldehyde + Reduced acceptor (R01025, EC 1.1.99.1). Catalysed by choline dehydrogenase: Bm2560 (BM_BM2560).
  5,10-Methylenetetrahydrofolate => 5-Methyltetrahydrofolate. 5-Methyltetrahydrofolate + NADP+ <=> 5,10-Methylenetetrahydrofolate + NADPH + H+ (R01224, EC 1.5.1.53). Catalysed by methylenetetrahydrofolate reductase (NADPH): Bma-mthf-1 (BM_BM1999).
  Dihydrofolate <=> Tetrahydrofolate. Tetrahydrofolate + NAD+ <=> Dihydrofolate + NADH + H+ (R00936, EC 1.5.1.3). Catalysed by dihydrofolate reductase: Bma-dhfr-1 (BM_BM2626).
  Dihydrofolate <=> Tetrahydrofolate. Tetrahydrofolate + NADP+ <=> Dihydrofolate + NADPH + H+ (R00939, EC 1.5.1.3). Catalysed by dihydrofolate reductase: Bma-dhfr-1.
  L-Homocysteine => L-Methionine. S-Methyl-L-methionine + L-Homocysteine <=> 2 L-Methionine (R11063, EC 2.1.1.10). Catalysed by homocysteine S-methyltransferase: Bm10931 (BM_BM10931).
  Folate => Tetrahydrofolate. Tetrahydrofolate + 2 NAD+ <=> Folate + 2 NADH + 2 H+ (R00937, EC 1.5.1.3). Catalysed by dihydrofolate reductase: Bma-dhfr-1.
  Folate => Tetrahydrofolate. Tetrahydrofolate + 2 NADP+ <=> Folate + 2 NADPH + 2 H+ (R00940, EC 1.5.1.3). Catalysed by dihydrofolate reductase: Bma-dhfr-1.
  Folate <=> Dihydrofolate. Dihydrofolate + NAD+ <=> Folate + NADH + H+ (R02235, EC 1.5.1.3). Catalysed by dihydrofolate reductase: Bma-dhfr-1.
  Folate <=> Dihydrofolate. Dihydrofolate + NADP+ <=> Folate + NADPH + H+ (R02236, EC 1.5.1.3). Catalysed by dihydrofolate reductase: Bma-dhfr-1.

[Other genes on the map]
  Bma-dld-1 (BM_BM13832): dihydrolipoyl dehydrogenase, mitochondrial precursor, putative [K00382; EC 1.8.1.4]
  Bm4240 (BM_BM4240): glycine cleavage system H protein [K02437]

[Modules complete in this genome]
  Cysteine biosynthesis, homocysteine + serine => cysteine (M00338)
